A KEGG organism pathway
Organism: Desmodus rotundus (common vampire bat) (Eukaryotes > Animals > Mammals > Chiroptera)
Projected from a reference pathway through KEGG orthologs, so not all of it need apply to this organism.

[Interactions and regulation (reference wiring, genes placed by orthology)]
- AKT1/AKT3/AKT2 activates PDE3B.
- PDE3B inhibits 3',5'-Cyclic AMP.
- 3',5'-Cyclic AMP activates PRKACA/PRKACB.
- PRKACA/PRKACB activates CREB1 group (CREB1, ATF2, ATF4, CREB3L2, CREB3L1, CREB3, CREB3L3, CREB3L4, CREB5), ITPR1/ITPR2/ITPR3, PFKFB1 and the complex of PHKB group (PHKB, PHKA1, PHKA2, PHKG2, PHKG1) + CALM2 group (CALM2, CALML6, CALM1, CALML4, CALM3, CALML3, 112301078 [CALM], 112321120 [CALM]) by phosphorylation.
- PRKACA/PRKACB inhibits SIK2, GYS1/GYS2 and PKM by phosphorylation.
- PRKACA/PRKACB indirectly activates PPP4R3B group (PPP4R3B, PPP4R3A, PPP4R3C, PPP4C) and PRKAA2 group (PRKAA2, PRKAA1, PRKAB1, PRKAB2, PRKAG3, PRKAG2, PRKAG1).
- CREB1 group changes state to CREB1 group.
- PPP4R3B group inhibits CRTC2 by dephosphorylation.
- CRTC2 changes state to CRTC2.
- SIK2 inhibits CRTC2 by phosphorylation.
- PRKAA2 group inhibits ACACA/ACACB by phosphorylation.
- The complex of PHKB group + CALM2 group activates PYGL/PYGM/PYGB by phosphorylation.
- The complex of CREB1 group + CRTC2 + CREBBP/EP300 induces expression of PPARGC1A, SIK1, G6PC3/G6PC1/G6PC2, PCK2/PCK1 and CPT1A/CPT1B/CPT1C.
- PPARGC1A changes state to PPARGC1A.
- SIK1 inhibits CRTC2 by phosphorylation.
- GCG activates GCGR.
- GCGR activates GNAS/112303827 [GNAS] and 112300359 [GNAQ].
- 112300359 [GNAQ] activates PLCB4 group (PLCB4, PLCB1, PLCB2, PLCB3).
- PLCB4 group activates D-myo-Inositol 1,4,5-trisphosphate.
- D-myo-Inositol 1,4,5-trisphosphate activates ITPR1/ITPR2/ITPR3.
- GNAS/112303827 [GNAS] activates ADCY2.
- ADCY2 activates 3',5'-Cyclic AMP.
- Calcium cation activates CAMK2G group (CAMK2G, CAMK2B, CAMK2D, CAMK2A) and PPP3CC group (PPP3CC, PPP3CB, PPP3CA, PPP3R1, PPP3R2).
- PPP3CC group activates CRTC2 by dephosphorylation.
- CAMK2G group indirectly activates FOXO1 by phosphorylation.
- FOXO1 changes state to FOXO1.
- The complex of PPARGC1A + PPARA induces expression of G6PC3/G6PC1/G6PC2, PCK2/PCK1 and CPT1A/CPT1B/CPT1C.
- The complex of PPARGC1A + FOXO1 induces expression of G6PC3/G6PC1/G6PC2, PCK2/PCK1 and CPT1A/CPT1B/CPT1C.
- Malonyl-CoA inhibits CPT1A/CPT1B/CPT1C.
- PRMT1 activates FOXO1.
- beta-D-Fructose 2,6-bisphosphate activates PFKL/PFKM/PFKP.
- beta-D-Fructose 2,6-bisphosphate inhibits FBP1/FBP2.

[Genes]
- LDHAL6B (112297141): L-lactate dehydrogenase A-like 6B isoform X1 [K00016; EC 1.1.1.27]
- 112303278: L-lactate dehydrogenase A chain isoform X1 [K00016; EC 1.1.1.27]
- 112303279: L-lactate dehydrogenase C chain isoform X1 [K00016; EC 1.1.1.27]
- LDHB (112318301): L-lactate dehydrogenase B chain [K00016; EC 1.1.1.27]
- PDHA1 (112313353): pyruvate dehydrogenase E1 component subunit alpha, somatic form, mitochondrial [K00161; EC 1.2.4.1]
- PDHA2 (112317856): pyruvate dehydrogenase E1 component subunit alpha, testis-specific form, mitochondrial isoform X1 [K00161; EC 1.2.4.1]
- PDHB (112301271): pyruvate dehydrogenase E1 component subunit beta, mitochondrial [K00162; EC 1.2.4.1]
- PYGL (112311231): glycogen phosphorylase, liver form [K00688; EC 2.4.1.1]
- PYGM (112317233): glycogen phosphorylase, muscle form [K00688; EC 2.4.1.1]
- PYGB (112319458): LOW QUALITY PROTEIN: glycogen phosphorylase, brain form [K00688; EC 2.4.1.1]
- GYS1 (112310186): glycogen [starch] synthase, muscle isoform X1 [K00693; EC 2.4.1.11]
- GYS2 (112318340): glycogen [starch] synthase, liver [K00693; EC 2.4.1.11]
- PFKL (112304363): ATP-dependent 6-phosphofructokinase, liver type [K00850; EC 2.7.1.11]
- PFKM (112318282): ATP-dependent 6-phosphofructokinase, muscle type [K00850; EC 2.7.1.11]
- PFKP (112323052): ATP-dependent 6-phosphofructokinase, platelet type [K00850; EC 2.7.1.11]
- PHKG2 (112304780): phosphorylase b kinase gamma catalytic chain, liver/testis isoform [K00871; EC 2.7.11.19]
- PHKG1 (112314866): phosphorylase b kinase gamma catalytic chain, skeletal muscle/heart isoform isoform X1 [K00871; EC 2.7.11.19]
- PKM (112301834): pyruvate kinase PKM isoform X1 [K00873; EC 2.7.1.40]
- G6PC3 (112298768): glucose-6-phosphatase 3 [K01084; EC 3.1.3.9]
- G6PC1 (112298835): glucose-6-phosphatase isoform X1 [K01084; EC 3.1.3.9]
- G6PC2 (112322295): glucose-6-phosphatase 2 isoform X1 [K01084; EC 3.1.3.9]
- PCK2 (112301208): phosphoenolpyruvate carboxykinase [GTP], mitochondrial isoform X1 [K01596; EC 4.1.1.32]
- PCK1 (112303849): phosphoenolpyruvate carboxykinase, cytosolic [GTP] [K01596; EC 4.1.1.32]
- PGAM2 (112306967): phosphoglycerate mutase 2 [K01834; EC 5.4.2.11]
- 112307079: phosphoglycerate mutase 1-like [K01834; EC 5.4.2.11]
- PGAM1 (112307099): phosphoglycerate mutase 1 [K01834; EC 5.4.2.11]
- ACACB (112310890): acetyl-CoA carboxylase 2 isoform X1 [K01946; EC 6.4.1.2, 6.3.4.14, 2.1.3.15]
- CALM2 (112297939): calmodulin-2 [K02183]
- CALML6 (112299615): calmodulin-like protein 6 [K02183]
- 112301078: calmodulin-beta-like [K02183]
- CALM1 (112311250): calmodulin-1 [K02183]
- CALML4 (112311702): LOW QUALITY PROTEIN: calmodulin-like protein 4 [K02183]
- CALM3 (112312926): calmodulin-3 [K02183]
- 112321120: calmodulin-like [K02183]
- CALML3 (112322988): calmodulin-like protein 3 [K02183]
- FBP1 (112302847): fructose-1,6-bisphosphatase 1 [K03841; EC 3.1.3.11]
- FBP2 (112302864): fructose-1,6-bisphosphatase isozyme 2 [K03841; EC 3.1.3.11]
- PRKACA (112301523): cAMP-dependent protein kinase catalytic subunit alpha [K04345; EC 2.7.11.11]
- PRKACB (112309395): cAMP-dependent protein kinase catalytic subunit beta [K04345; EC 2.7.11.11]
- PPP3CC (112305248): serine/threonine-protein phosphatase 2B catalytic subunit gamma isoform isoform X1 [K04348; EC 3.1.3.16]
- PPP3CB (112305449): serine/threonine-protein phosphatase 2B catalytic subunit beta isoform isoform X1 [K04348; EC 3.1.3.16]
- PPP3CA (112317863): serine/threonine-protein phosphatase 2B catalytic subunit alpha isoform [K04348; EC 3.1.3.16]
- ATF4 (112321682): cyclic AMP-dependent transcription factor ATF-4 [K04374]
- ATF2 (112305718): cyclic AMP-dependent transcription factor ATF-2 isoform X1 [K04450]
- AKT1 (112311458): RAC-alpha serine/threonine-protein kinase isoform X1 [K04456; EC 2.7.11.1]
- AKT3 (112318919): RAC-gamma serine/threonine-protein kinase [K04456; EC 2.7.11.1]
- AKT2 (112320130): RAC-beta serine/threonine-protein kinase [K04456; EC 2.7.11.1]
- CREBBP (112298356): CREB-binding protein isoform X1 [K04498; EC 2.3.1.48]
- EP300 (112321623): histone acetyltransferase p300 isoform X1 [K04498; EC 2.3.1.48]
- CAMK2G (112305463): calcium/calmodulin-dependent protein kinase type II subunit gamma [K04515; EC 2.7.11.17]
- CAMK2B (112306861): calcium/calmodulin-dependent protein kinase type II subunit beta isoform X1 [K04515; EC 2.7.11.17]
- CAMK2D (112312435): calcium/calmodulin-dependent protein kinase type II subunit delta isoform X1 [K04515; EC 2.7.11.17]
- CAMK2A (112319561): calcium/calmodulin-dependent protein kinase type II subunit alpha isoform X1 [K04515; EC 2.7.11.17]
- GCGR (112298842): glucagon receptor [K04583]
- GNAS (112303826): guanine nucleotide-binding protein G(s) subunit alpha isoforms XLas isoform X1 [K04632]
- 112303827: neuroendocrine secretory protein 55-like [K04632]
- 112300359: guanine nucleotide-binding protein G(q) subunit alpha [K04634]
- ITPR1 (112309625): inositol 1,4,5-trisphosphate receptor type 1 [K04958]
- ITPR2 (112318382): LOW QUALITY PROTEIN: inositol 1,4,5-trisphosphate receptor type 2 [K04959]
- ITPR3 (112302101): inositol 1,4,5-trisphosphate receptor type 3 [K04960]
- GCG (112322296): LOW QUALITY PROTEIN: glucagon [K05259]
- PLCB4 (112304122): 1-phosphatidylinositol 4,5-bisphosphate phosphodiesterase beta-4 isoform X1 [K05858; EC 3.1.4.11]
- PLCB1 (112304255): 1-phosphatidylinositol 4,5-bisphosphate phosphodiesterase beta-1 isoform X1 [K05858; EC 3.1.4.11]
- PLCB2 (112311437): 1-phosphatidylinositol 4,5-bisphosphate phosphodiesterase beta-2 isoform X1 [K05858; EC 3.1.4.11]
- PLCB3 (112317151): 1-phosphatidylinositol 4,5-bisphosphate phosphodiesterase beta-3 [K05858; EC 3.1.4.11]
- CREB1 (112307981): cyclic AMP-responsive element-binding protein 1 isoform X1 [K05870]
- PPP3R1 (112297858): calcineurin subunit B type 1 [K06268]
- PPP3R2 (112304508): calcineurin subunit B type 2 [K06268]
- PHKB (112296690): phosphorylase b kinase regulatory subunit beta isoform X1 [K07190]
- PHKA1 (112300102): phosphorylase b kinase regulatory subunit alpha, skeletal muscle isoform [K07190]
- PHKA2 (112313233): phosphorylase b kinase regulatory subunit alpha, liver isoform isoform X1 [K07190]
- PRKAA2 (112314641): 5'-AMP-activated protein kinase catalytic subunit alpha-2 [K07198; EC 2.7.11.31]
- PRKAA1 (112321079): 5'-AMP-activated protein kinase catalytic subunit alpha-1 isoform X1 [K07198; EC 2.7.11.31]
- PRKAB1 (112310730): 5'-AMP-activated protein kinase subunit beta-1 isoform X1 [K07199]
- PRKAB2 (112317360): 5'-AMP-activated protein kinase subunit beta-2 isoform X1 [K07199]
- PRKAG3 (112307817): 5'-AMP-activated protein kinase subunit gamma-3 isoform X1 [K07200]
- PRKAG2 (112308274): 5'-AMP-activated protein kinase subunit gamma-2 isoform X1 [K07200]
- PRKAG1 (112318467): 5'-AMP-activated protein kinase subunit gamma-1 [K07200]
- FOXO1 (112312153): forkhead box protein O1 [K07201]
- PPARGC1A (112316938): peroxisome proliferator-activated receptor gamma coactivator 1-alpha [K07202]
- PPARA (112321755): peroxisome proliferator-activated receptor alpha [K07294]
- SLC2A1 (112299413): solute carrier family 2, facilitated glucose transporter member 1 [K07299]
- SLC2A2 (112304870): solute carrier family 2, facilitated glucose transporter member 2 [K07593]
- ADCY2 (112321008): adenylate cyclase type 2 [K08042; EC 4.6.1.1]
- CPT1A (112317040): carnitine O-palmitoyltransferase 1, liver isoform [K08765; EC 2.3.1.21]
- CREB5 (112306927): cyclic AMP-responsive element-binding protein 5 isoform X1 [K09047]
- CREB3L2 (112299769): cyclic AMP-responsive element-binding protein 3-like protein 2 isoform X1 [K09048]
- CREB3L1 (112303463): cyclic AMP-responsive element-binding protein 3-like protein 1 isoform X1 [K09048]
- CREB3 (112304550): cyclic AMP-responsive element-binding protein 3 isoform X1 [K09048]
- CREB3L3 (112312688): cyclic AMP-responsive element-binding protein 3-like protein 3 isoform X1 [K09048]
- CREB3L4 (112316383): cyclic AMP-responsive element-binding protein 3-like protein 4 isoform X1 [K09048]
- ACACA (112316193): acetyl-CoA carboxylase 1 isoform X1 [K11262; EC 6.4.1.2, 6.3.4.14, 2.1.3.15]
- SIRT1 (112305485): NAD-dependent protein deacetylase sirtuin-1 isoform X1 [K11411; EC 2.3.1.286]
- PRMT1 (112310057): protein arginine N-methyltransferase 1 isoform X1 [K11434; EC 2.1.1.319]
- GCK (112306978): glucokinase [K12407; EC 2.7.1.2]
- PDE3B (112303291): cGMP-inhibited 3',5'-cyclic phosphodiesterase B [K13296; EC 3.1.4.17]
- PPP4C (112304775): serine/threonine-protein phosphatase 4 catalytic subunit [K15423; EC 3.1.3.16]
- SIK2 (112314294): serine/threonine-protein kinase SIK2 [K16311; EC 2.7.11.1]
- CRTC2 (112316349): CREB-regulated transcription coactivator 2 isoform X1 [K16333]
- PPP4R3B (112297907): serine/threonine-protein phosphatase 4 regulatory subunit 3B isoform X1 [K17491]
- PPP4R3A (112311214): serine/threonine-protein phosphatase 4 regulatory subunit 3A isoform X1 [K17491]
- PPP4R3C (112313263): protein PPP4R3C [K17491]
- SIK1 (112306180): serine/threonine-protein kinase SIK1 [K19008; EC 2.7.11.1]
- PFKFB1 (112308189): 6-phosphofructo-2-kinase/fructose-2, 6-bisphosphatase 1 isoform X1 [K19028; EC 2.7.1.105, 3.1.3.46]
- CPT1B (112321760): carnitine O-palmitoyltransferase 1, muscle isoform isoform X1 [K19523; EC 2.3.1.21]
- CPT1C (112310167): carnitine O-palmitoyltransferase 1, brain isoform [K19524; EC 2.3.1.21]

Name of this pathway: Glucagon signaling pathway - Desmodus rotundus (common vampire bat)
KEGG pathway dro04922
Class: Organismal Systems > Endocrine system
